Organism: Neotabrizicola shimadae. Proteins placed by automatic annotation (unreviewed entries).

Sub-pathway: UDP from UMP (UMPK route)
Step 1 of 1: UMP kinase (EC 2.7.4.22). Genes: pyrH (JO391_08415, A0A8G0ZU94)
  UMP + ATP = UDP + ADP [RHEA:24400]

Sub-pathway: CTP from UDP
Step 2 of 2: CTP synthase (glutamine hydrolyzing) (EC 6.3.4.2). Genes: pyrG (JO391_01585, A0A8G1ECB6)
  UTP + L-glutamine + ATP + H2O = CTP + L-glutamate + ADP + phosphate + 2 H(+) [RHEA:26426]
  L-glutamine + H2O = L-glutamate + NH4(+) [RHEA:15889]
  UTP + NH4(+) + ATP = CTP + ADP + phosphate + 2 H(+) [RHEA:16597]

Pathway: CTP biosynthesis via de novo pathway (pyrimidine metabolism) in Neotabrizicola shimadae.
